Organism: Naasia lichenicola. Proteins placed by automatic annotation (unreviewed entries).

Other members. Genes: lspA (E6C64_10450, A0A4S4FMC2), lspA (E6C64_03705, A0A4S4FTH1), lspA (E6C64_10595, A0A4V3WT95)

Pathway: lipoprotein biosynthesis (signal peptide cleavage) (protein modification) in Naasia lichenicola.
